Organism: Mus musculus (translated from human by orthology)
Evidence: text mining, prediction, high-throughput screens or automatic expansion of pathway diagrams; not curated as such by hand

Text-mined or predicted regulation:
[this gene product] ([this gene product]) induces transcription of [this gene product] [ExTRI; PMID 11702949]
Transcription factors without a cited paper, each regulates transcription of [this gene product]: Cebpa, E2f4, Egr1, Esr1, Ets1, Fos, Foxa1, Foxp1, Hnf4a, Mitf, Prdm14, Sox2, Stat1, Tal1, Tfap2c [PAZAR, DoRothEA confidence D]; Ctcf [HOCOMOCO, JASPAR, PAZAR, DoRothEA confidence C]; Ep300, Rad21, Six5, Smc3, Zbtb7a [ENCODE-proximal]; Gata3 [ARACNe-GTEx, PAZAR, DoRothEA confidence D]; Tcf4, Usf2 [ReMap, DoRothEA confidence D]

Target: Nr6a1
Identifier: Q64249
Protein name: Nuclear receptor subfamily 6 group A member 1